A KEGG organism pathway
Organism: Candidatus Bipolaricaulis sibiricus (Prokaryotes > Bacteria > Bacteria incertae sedis > Bipolaricaulis)
Derived from the reference map by orthology, which does not show that the pathway is active here.

## Reactions
* Nicotinate D-ribonucleotide <=> Deamino-NAD+. ATP + Nicotinate D-ribonucleotide <=> Diphosphate + Deamino-NAD+ (R03005, EC 2.7.7.18). Catalysed by nicotinate-nucleotide adenylyltransferase: BIP78_0804.
* Deamino-NAD+ => NAD+. ATP + Deamino-NAD+ + L-Glutamine + H2O <=> AMP + Diphosphate + NAD+ + L-Glutamate (R00257, EC 6.3.5.1). Catalysed by NAD+ synthase (glutamine-hydrolysing): BIP78_1554.
* Nicotinate D-ribonucleotide <=> Nicotinate. Nicotinate D-ribonucleotide + Diphosphate + ADP + Orthophosphate <=> Nicotinate + 5-Phospho-alpha-D-ribose 1-diphosphate + ATP + H2O + H+ (R01724, EC 6.3.4.21). Catalysed by nicotinate phosphoribosyltransferase: BIP78_1453.
* Nicotinate D-ribonucleotide => Nicotinate D-ribonucleoside. Nicotinate D-ribonucleotide + H2O <=> Nicotinate D-ribonucleoside + Orthophosphate (R03346, EC 3.1.3.5). Catalysed by 5'/3'-nucleotidase: BIP78_0544; 5'-nucleotidase / UDP-sugar diphosphatase: BIP78_1623.
* Nicotinate D-ribonucleoside <=> Nicotinate. Nicotinate D-ribonucleoside + Orthophosphate <=> Nicotinate + alpha-D-Ribose 1-phosphate + H+ (R02295, EC 2.4.2.1). Catalysed by purine-nucleoside phosphorylase: BIP78_1624.
* Nicotinamide D-ribonucleotide <=> NAD+. ATP + Nicotinamide D-ribonucleotide <=> Diphosphate + NAD+ (R00137, EC 2.7.7.18). Catalysed by nicotinate-nucleotide adenylyltransferase: BIP78_0804.
* NAD+ => NADP+. ATP + NAD+ <=> ADP + NADP+ (R00104, EC 2.7.1.23). Catalysed by NAD+ kinase: BIP78_1160.
* NAD+ => Nicotinamide. NAD+ + Histone N6-acetyl-L-lysine + H2O <=> Nicotinamide + Histone-L-lysine + O-Acetyl-ADP-ribose + H+ (R10633, EC 2.3.1.286). Catalysed by NAD-dependent protein deacetylase/lipoamidase: BIP78_1249.
* NAD+ => Nicotinamide. NAD+ + Protein N6-acetyl-L-lysine + H2O <=> Nicotinamide + Protein lysine + O-Acetyl-ADP-ribose + H+ (R10634, EC 2.3.1.286). Catalysed by NAD-dependent protein deacetylase/lipoamidase: BIP78_1249.
* Nicotinamide D-ribonucleotide => Nicotinamide-beta-riboside. Nicotinamide D-ribonucleotide + H2O <=> Nicotinamide-beta-riboside + Orthophosphate (R02323, EC 3.1.3.5). Catalysed by 5'/3'-nucleotidase: BIP78_0544; 5'-nucleotidase / UDP-sugar diphosphatase: BIP78_1623.
* Nicotinamide-beta-riboside <=> Nicotinamide. Nicotinamide-beta-riboside + Orthophosphate <=> Nicotinamide + alpha-D-Ribose 1-phosphate (R02294, EC 2.4.2.1). Catalysed by purine-nucleoside phosphorylase: BIP78_1624.

The pathway described above: Nicotinate and nicotinamide metabolism - Candidatus Bipolaricaulis sibiricus
KEGG pathway bih00760
Class: Metabolism > Metabolism of cofactors and vitamins
